A KEGG organism pathway
Organism: Indicator indicator (greater honeyguide) (Eukaryotes > Animals > Birds > other Telluraves)
Projected from a reference pathway through KEGG orthologs, so not all of it need apply to this organism.
Only part of this genome's gene assignments is listed here.

Reaction sequence 1 (genes listed for only part of it):
1. Heparan sulfate <=> (GlcA)2 (GlcN)1 (GlcNAc)1 (LIdoA)1 (S)4. Heparan sulfate + H2O <=> Heparan sulfate + G13034 (R07811, EC 3.2.1.-). Catalysed by heparanase 2: HPSE2 (128967848).
2. (GlcA)2 (GlcN)1 (GlcNAc)1 (LIdoA)1 (S)4 => (GlcA)2 (GlcN)1 (GlcNAc)1 (LIdoA)1 (S)3. G13034 + H2O <=> G13035 + Sulfate (R07812, EC 3.1.6.13). Catalysed by iduronate 2-sulfatase: IDS (128972654).
3. (GlcA)2 (GlcN)1 (GlcNAc)1 (LIdoA)1 (S)3 => (GlcA)2 (GlcN)1 (GlcNAc)1 (S)3. G13035 + H2O <=> G13036 + L-Iduronic acid (R07813, EC 3.2.1.76). Catalysed by L-iduronidase: IDUA (128979394).
4. (GlcA)2 (GlcN)1 (GlcNAc)1 (S)3 => (GlcA)2 (GlcN)1 (GlcNAc)1 (S)2. G13036 + H2O <=> G13037 + Sulfate (R07814, EC 3.10.1.1). Catalysed by N-sulfoglucosamine sulfohydrolase: SGSH (128976592).
5. (GlcA)2 (GlcN)1 (GlcNAc)1 (S)2 => (GlcA)2 (GlcNAc)2 (S)2. Acetyl-CoA + G13037 <=> CoA + G13038 (R07815, EC 2.3.1.78). Catalysed by heparan-alpha-glucosaminide N-acetyltransferase: HGSNAT (128968475).
6. (GlcA)2 (GlcNAc)2 (S)2 => (GlcA)2 (GlcNAc)1 (S)2. G13038 + H2O <=> G13039 + N-Acetyl-D-glucosamine (R07816, EC 3.2.1.50). Catalysed by alpha-N-acetylglucosaminidase: NAGLU (128978773).
7. (GlcA)2 (GlcNAc)1 (S)2 => (GlcA)2 (GlcNAc)1 (S)1. Reaction R07817.
8. (GlcA)2 (GlcNAc)1 (S)1 => (GlcA)1 (GlcNAc)1 (S)1. G13040 + H2O <=> G09660 + D-Glucuronate (R07818, EC 3.2.1.31). Catalysed by beta-glucuronidase: GUSB (128976890).
9. (GlcA)1 (GlcNAc)1 (S)1 => (GlcA)1 (GlcNAc)1. G09660 + H2O <=> G02632 + Sulfate (R07819, EC 3.1.6.14). Catalysed by N-acetylglucosamine-6-sulfatase: GNS (128981275).

Reaction sequence 2 (genes listed for only part of it):
1. Keratan sulfate => (Gal)2 (GlcNAc)2 (S)3. Reaction R07805.
2. (Gal)2 (GlcNAc)2 (S)3 => (Gal)2 (GlcNAc)2 (S)2. G01945 + H2O <=> G01977 + Sulfate (R07806, EC 3.1.6.4). Catalysed by N-acetylgalactosamine-6-sulfatase: GALNS (128973299).
3. (Gal)2 (GlcNAc)2 (S)2 => (Gal)1 (GlcNAc)2 (S)2. G01977 + H2O <=> G13073 + D-Galactose (R07807, EC 3.2.1.23). Catalysed by beta-galactosidase: GLB1 (128970094).
4. (Gal)1 (GlcNAc)2 (S)2 => (Gal)1 (GlcNAc)2 (S)1. G13073 + H2O <=> G13074 + Sulfate (R07808, EC 3.1.6.14). Catalysed by N-acetylglucosamine-6-sulfatase: GNS.
5. (Gal)1 (GlcNAc)2 (S)1 => (Gal)1 (GlcNAc)1 (S)1. Reaction R07809.

Further reactions:
(GalNAc)2 (GlcA)1 (LIdoA)1 (S)3 => (GalNAc)2 (GlcA)1 (LIdoA)1 (S)2. G13041 + H2O <=> G13042 + Sulfate (R07821, EC 3.1.6.13). Catalysed by iduronate 2-sulfatase: IDS.
(GalNAc)2 (GlcA)1 (LIdoA)1 (S)2 => (GalNAc)2 (GlcA)1 (S)2. G13042 + H2O <=> G12336 + L-Iduronic acid (R07822, EC 3.2.1.76). Catalysed by L-iduronidase: IDUA.
(GlcA)2 (GlcNAc)2 => (GlcA)1 (GlcNAc)2. G00526 + H2O <=> G00711 + D-Glucuronate (R10830, EC 3.2.1.31). Catalysed by beta-glucuronidase: GUSB.

This pathway is Glycosaminoglycan degradation - Indicator indicator (greater honeyguide).
KEGG pathway iin00531
Class: Metabolism > Glycan biosynthesis and metabolism

Modules complete in this genome:
Heparan sulfate degradation (M00078)
